Organism: Amborella trichopoda. PlantSEED functional roles with their genes and reactions; genes were assigned by protein similarity to curated Arabidopsis enzymes.

Malonyl CoA-acyl carrier protein transacylase (EC 2.3.1.39)
  genes: evm_27.model.AmTr_v1.0_scaffold00023.1
  H+ + Malonyl-CoA + ACP <=> CoA + Malonyl-acyl-carrierprotein-
3-oxoacyl-[acyl-carrier-protein] synthase, KASII (EC 2.3.1.179)
  genes: evm_27.model.AmTr_v1.0_scaffold00007.356
  2 H+ + Malonyl-CoA + Palmitoyl-ACP <=> CoA + CO2 + 3-Oxostearoyl-[acp]

PlantSEED subsystem: Fatty acid biosynthesis (mitochondrial).
Class: Fatty acids
MetaCyc pathways covered: fatty acid biosynthesis (plant mitochondria)